Fatty acid beta-oxidation in Planococcus salinus

Class: Lipid metabolism. Proteins placed by automatic annotation (unreviewed entries).

Member: 3-hydroxyacyl-CoA dehydrogenase (EC 1.1.1.35). Genes: EEX84_09545 (A0A3M8P7B2)
  a (3S)-3-hydroxyacyl-CoA + NAD(+) = a 3-oxoacyl-CoA + NADH + H(+) [RHEA:22432]
